Cobalamin transport and metabolism - Bradyrhizobium xenonodulans
KEGG pathway bxn04980
Organism: Bradyrhizobium xenonodulans (Prokaryotes > Bacteria > Alphaproteobacteria > Bradyrhizobium)
Derived from the reference map by orthology, which does not show that the pathway is active here.
Only part of this genome's gene assignments is listed here.
Class: Organismal Systems > Digestive system

Interactions and regulation (reference wiring, genes placed by orthology)
- Key: -> activation, -| inhibition, => induced expression, =| repressed expression, --- binding, -+- dissociation, ..> indirect effect, -/- lost interaction, ... state change.
- Cobamide coenzyme -> scpA/I3J27_11645 [MUT]/I3J27_32425 [MUT]
- Cobamide coenzyme --- meaB
- meaB --- scpA/I3J27_11645 [MUT]/I3J27_32425 [MUT]

Genes
- metH (I3J27_35875): 5-methyltetrahydrofolate--homocysteine methyltransferase [K00548; EC 2.1.1.13]
- scpA (I3J27_11635): methylmalonyl-CoA mutase [K01847; EC 5.4.99.2]
- I3J27_11645: methylmalonyl-CoA mutase subunit beta [K01847; EC 5.4.99.2]
- scpA (I3J27_14655): methylmalonyl-CoA mutase [K01847; EC 5.4.99.2]
- scpA (I3J27_32420): methylmalonyl-CoA mutase [K01847; EC 5.4.99.2]
- I3J27_32425: methylmalonyl-CoA mutase subunit beta [K01847; EC 5.4.99.2]
- meaB (I3J27_11610): GTPase [K07588; EC 3.6.5.-]
